RNA biosynthesis > organelle machinery > RNA polymerase activities > plastid-encoded RNA polymerase (PEP) complex > regulatory co-factor components > component TAC16
Setaria italica, MapMan bin assignment (PLAZA 5.0)

Identifier: 15.6.1.2.3.6
Parent bin: RNA biosynthesis > organelle machinery > RNA polymerase activities > plastid-encoded RNA polymerase (PEP) complex > regulatory co-factor components

Genes assigned to this bin (1):
- Seita.6G105200
